L-arginine biosynthesis II (acetyl cycle)

Organism: Arabidopsis lyrata
Source: AlyrataCyc enzyme list, placed on PMN pathways by enzyme name (computationally predicted pathway/genome database)

Identifier: ARGSYNBSUB-PWY
Pathway class: L-arginine Biosynthesis
Linked pathways: L-glutamate -> L-glutamate Biosynthesis
Evidence in the reference record: computational

Summary (from the reference record of this pathway):
In bacteria, fungi and plants, arginine is synthesized from ornithine. Ornithine can be formed either from the liner pathway (arginine biosynthesis I (via L-ornithine)), or from the cyclic pathway (depicted here). In the linear pathway, acetylornithine deacetylase (NAOD) is required for releasing ornithine from acetylornithine. NAOD activity has not been reported in plants. In the cyclic pathway, acetylornithine:N-acetylglutamate actyltransferase is required for releasing ornithine from acetylornithine. Arabidopsis homologs have been identified for catalyzing each of the steps in arginine biosynthesis. Yet, none has been demonstrated with enzyme activity experimentally.

Reaction steps:
1. acetyl-CoA + L-glutamate => N-acetyl-L-glutamate + coenzyme A + H+ (EC 2.3.1.1; N-ACETYLTRANSFER-RXN)
   enzyme: N-acetylglutamate synthase, encoded by AL7G13100, AL2G12800, AL4G33990, AL4G12530, AL4G12540
2. N-acetyl-L-glutamate + ATP => N-acetylglutamyl-phosphate + ADP (EC 2.7.2.8; ACETYLGLUTKIN-RXN)
   enzyme: acetylglutamate kinase, encoded by AL5G39140
   follows step 5
3. H+ + N-acetylglutamyl-phosphate + NADPH => N-acetyl-L-glutamate 5-semialdehyde + NADP+ + phosphate (EC 1.2.1.38; N-ACETYLGLUTPREDUCT-RXN)
   enzyme: N-acetylglutamylphosphate reductase, encoded by AL3G48260
4. L-glutamate + N-acetyl-L-glutamate 5-semialdehyde <=> N-acetyl-L-ornithine + 2-oxoglutarate (EC 2.6.1.11; ACETYLORNTRANSAM-RXN)
   enzyme: N-acetylornithine aminotransferase, encoded by AL2G40850
5. L-glutamate + N-acetyl-L-ornithine => N-acetyl-L-glutamate + L-ornithine (EC 2.3.1.35; GLUTAMATE-N-ACETYLTRANSFERASE-RXN)
   enzyme: acetylornithine acetyltransferase, encoded by AL4G33990
6. 2 ATP + L-glutamine + hydrogen carbonate + H2O => L-glutamate + carbamoyl phosphate + 2 ADP + phosphate + 2 H+ (EC 6.3.5.5; CARBPSYN-RXN)
   enzyme: carbamoyl phosphate synthetase, encoded by AL5G17190, AL1G43750
7. L-ornithine + carbamoyl phosphate <=> H+ + L-citrulline + phosphate (EC 2.1.3.3; ORNCARBAMTRANSFER-RXN)
   enzyme: ornithine carbamoyltransferase, encoded by AL2G35250
   follows step 5
8. L-aspartate + L-citrulline + ATP => H+ + L-arginino-succinate + diphosphate + AMP (EC 6.3.4.5; ARGSUCCINSYN-RXN)
   enzyme: argininosuccinate synthase, encoded by AL7G28350, AL9U11230, AL6G43690
9. L-arginino-succinate => L-arginine + fumarate (EC 4.3.2.1; ARGSUCCINLYA-RXN)
   enzyme: argininosuccinate lyase, encoded by AL6G21480

Genes (15): AL7G13100, AL2G12800, AL4G33990, AL4G12530, AL4G12540, AL5G39140, AL3G48260, AL2G40850, AL5G17190, AL1G43750, AL2G35250, AL7G28350, AL9U11230, AL6G43690, AL6G21480
